GMP biosynthesis in Columba livia

Class: Purine metabolism. Proteins placed by automatic annotation (unreviewed entries).

Sub-pathway: GMP from XMP (L-Gln route)
Step 1 of 1: GMP synthase (glutamine-hydrolyzing) (EC 6.3.5.2). Genes: GMPS (A306_00009409, A0A2I0M1J9)
  XMP + L-glutamine + ATP + H2O = GMP + L-glutamate + AMP + diphosphate + 2 H(+) [RHEA:11680]
